Pathway: mTOR signaling pathway - Castor canadensis (American beaver)
KEGG pathway ccan04150
Organism: Castor canadensis (American beaver) (Eukaryotes > Animals > Mammals > Rodents)
Genes are placed on KEGG's reference pathway by orthology. The organism may not use every step.
Class: Environmental Information Processing > Signal transduction

The mammalian (mechanistic) target of rapamycin (mTOR) is a highly conserved serine/threonine protein kinase, which exists in two complexes termed mTOR complex 1 (mTORC1) and 2 (mTORC2). mTORC1 contains mTOR, Raptor, PRAS40, Deptor, mLST8, Tel2 and Tti1. mTORC1 is activated by the presence of growth factors, amino acids, energy status, stress and oxygen levels to regulate several biological processes, including lipid metabolism, autophagy, protein synthesis and ribosome biogenesis. On the other hand, mTORC2, which consists of mTOR, mSin1, Rictor, Protor, Deptor, mLST8, Tel2 and Tti1, responds to growth factors and controls cytoskeletal organization, metabolism and survival.

[Interactions and regulation (reference wiring, genes placed by orthology)]
- L-Leucine inhibits Sesn2.
- Sesn2 inhibits Mios group (Mios, Seh1l, Wdr24, Wdr59, Sec13).
- Mios group inhibits Nprl2/Nprl3.
- Nprl2/Nprl3 inhibits Rragb/Rraga.
- Rragb/Rraga binds Rragc/Rragd.
- L-Arginine inhibits Castor1.
- Castor1 inhibits Mios group.
- Castor1 binds Castor2.
- Slc7a5 binds Slc3a2.
- AMP activates Prkaa2/Prkaa1.
- Prkaa2/Prkaa1 activates the complex of Tsc1/Tsc2 + Tbc1d7 by phosphorylation.
- Prkaa2/Prkaa1 inhibits Mtor by phosphorylation.
- The complex of Tsc1/Tsc2 + Tbc1d7 inhibits Rheb.
- Rheb activates Mtor.
- Mtor binds Mlst8, Telo2, Rptor and Tti1.
- Mtor activates Clip1, Grb10, Lpin2/Lpin1/Lpin3 and Rps6kb1/Rps6kb2 by phosphorylation.
- Mtor inhibits Ulk1/Ulk2 and Eif4ebp1 by phosphorylation.
- Telo2 binds Tti1.
- Eif4ebp1 inhibits Eif4e1b/Eif4e2/Eif4e.
- Rps6kb1/Rps6kb2 activates Eif4b and Rps6 by phosphorylation.
- The complex of Stk11 + Strada + Cab39l/Cab39 activates Prkaa2/Prkaa1 by phosphorylation.
- Slc38a9 activates Lamtor1 group (Lamtor1, Lamtor2, Lamtor3, Lamtor4, Lamtor5).
- Lamtor1 group activates the complex of Rragb/Rraga + Rragc/Rragd.
- The complex of Rragb/Rraga + Rragc/Rragd activates Mtor.
- Atp6v1a group (Atp6v1a, Atp6v1b2, Atp6v1b1, Atp6v1c2, Atp6v1c1, Atp6v1d, Atp6v1e1, Atp6v1e2, Atp6v1f, Atp6v1g3, Atp6v1g2, Atp6v1g1, Atp6v1h, 109691694 [ATPeV1C]) activates Lamtor1 group.
- Fnip1/Fnip2 binds Flcn.
- The complex of Flcn + Fnip1/Fnip2 activates the complex of Rragb/Rraga + Rragc/Rragd.
- Skp2 inhibits Rragb/Rraga by ubiquitination.
- Rnf152 inhibits Rragb/Rraga by ubiquitination.
- Wnt1 group (Wnt1, Wnt2b, Wnt2, Wnt3a, Wnt3, Wnt4, Wnt5a, Wnt5b, Wnt6, Wnt7a, Wnt7b, Wnt8b, Wnt8a, Wnt9a, Wnt9b, Wnt10a, Wnt10b, Wnt11, Wnt16) activates the complex of Fzd1 group (Fzd1, Fzd7, Fzd2, Fzd3, Fzd4, Fzd5, Fzd8, Fzd6, Fzd10, Fzd9) + Lrp6/Lrp5.
- The complex of Fzd1 group + Lrp6/Lrp5 activates Dvl2/Dvl1/Dvl3.
- Dvl2/Dvl1/Dvl3 inhibits Gsk3b.
- Gsk3b activates the complex of Tsc1/Tsc2 + Tbc1d7 by phosphorylation.
- Tnf activates Tnfrsf1a.
- Tnfrsf1a activates Ikbkb.
- Ikbkb inhibits the complex of Tsc1/Tsc2 + Tbc1d7 by phosphorylation.
- Fzd1 group binds Lrp6/Lrp5.
- Ddit4 activates the complex of Tsc1/Tsc2 + Tbc1d7.
- Deptor inhibits Mtor.
- Pten/109689441 [PTEN] inhibits Phosphatidylinositol-3,4,5-trisphosphate by phosphorylation.
- Phosphatidylinositol-3,4,5-trisphosphate activates Pdpk1.
- Pdpk1 activates Akt3/Akt2/Akt1 by phosphorylation.
- Akt3/Akt2/Akt1 activates Chuk.
- Akt3/Akt2/Akt1 inhibits Akt1s1 and the complex of Tsc1/Tsc2 + Tbc1d7 by phosphorylation.
- Akt1s1 inhibits Rptor and Mtor.
- Chuk activates Mtor by phosphorylation.
- Mtor binds Rictor.
- Mtor activates Rhoa/109690388 [RHOA], Prkca/Prkcb/Prkcg and Sgk1 by phosphorylation.
- Rictor binds Mapkap1 and Prr5/Prr5l.
- Igf1/Ins/109677734 [IGF1] activates Igf1r/Insr.
- Igf1r/Insr activates Grb2 and Irs1.
- Grb2 activates Sos1/Sos2.
- Sos1/Sos2 activates Hras/Kras/Nras.
- Hras/Kras/Nras activates Braf/Raf1/109682021 [BRAF].
- Braf/Raf1/109682021 [BRAF] activates Map2k1/Map2k2 by phosphorylation.
- Map2k1/Map2k2 activates Mapk3/Mapk1 by phosphorylation.
- Mapk3/Mapk1 activates Rps6ka2/Rps6ka1/Rps6ka3 by phosphorylation.
- Mapk3/Mapk1 inhibits the complex of Tsc1/Tsc2 + Tbc1d7 by phosphorylation.
- Rps6ka2/Rps6ka1/Rps6ka3 inhibits the complex of Tsc1/Tsc2 + Tbc1d7 by phosphorylation.
- Irs1 activates Pik3cd group (Pik3cd, Pik3ca, Pik3r3, Pik3r1, 109682554 [PIK3R1_2_3]) by phosphorylation.
- Pik3cd group activates Phosphatidylinositol-3,4,5-trisphosphate.
- Pik3cd group activates Mtor by phosphorylation.
- Grb10 inhibits Igf1r/Insr.
- Rps6kb1/Rps6kb2 inhibits Irs1 by phosphorylation.

[Genes]
- Dvl2 (109674455): segment polarity protein dishevelled homolog DVL-2 isoform X1 [K02353]
- Rragb (109675462): Ras-related GTP-binding protein A/B [K16185]
- Wnt3a (109677070): protein Wnt-3a [K00312]
- Fzd1 (109677487): frizzled-1 [K02432]
- Atp6v1c2 (109677728): V-type proton ATPase subunit C 2 [K02148]
- 109677734: insulin-like growth factor 1 [K05459]
- Atp6v1e1 (109678224): V-type proton ATPase subunit E 1 [K02150]
- Atp6v1g3 (109678485): V-type proton ATPase subunit G 3 [K02152]
- Wnt7a (109679085): protein Wnt-7a-like [K00572]
- Dvl1 (109681149): segment polarity protein dishevelled homolog DVL-1 isoform X1 [K02353]
- Chuk (109681514): inhibitor of nuclear factor kappa-B kinase subunit alpha isoform X1 [K04467; EC 2.7.11.10]
- Grb2 (109681589): growth factor receptor-bound protein 2 isoform X1 [K04364]
- Wnt2b (109681721): protein Wnt-2b [K00182]
- Pik3cd (109681900): phosphatidylinositol 4,5-bisphosphate 3-kinase catalytic subunit delta isoform isoform X1 [K00922; EC 2.7.1.153]
- 109682021: serine\/threonine-protein kinase B-raf isoform X1 [K04365; EC 2.7.11.1]
- Pik3r3 (109682432): phosphatidylinositol 3-kinase regulatory subunit gamma [K02649]
- 109682554: phosphatidylinositol 3-kinase regulatory subunit beta [K02649]
- Tnfrsf1a (109682791): tumor necrosis factor receptor superfamily member 1A [K03158]
- Rps6ka2 (109683070): ribosomal protein S6 kinase alpha-2 [K04373; EC 2.7.11.1]
- Rps6ka1 (109683087): ribosomal protein S6 kinase alpha-1 isoform X1 [K04373; EC 2.7.11.1]
- Mapk3 (109683259): mitogen-activated protein kinase 3 [K04371; EC 2.7.11.24]
- Wnt5a (109683366): protein Wnt-5a isoform X1 [K00444]
- Wnt5b (109683371): protein Wnt-5b [K00444]
- Mapkap1 (109683436): target of rapamycin complex 2 subunit MAPKAP1 [K20410]
- Prkcb (109683738): protein kinase C beta type [K19662; EC 2.7.11.13]
- Fzd7 (109683768): frizzled-7 [K02432]
- Akt1s1 (109683918): proline-rich AKT1 substrate 1 isoform X1 [K16184]
- Atp6v1f (109683922): V-type proton ATPase subunit F [K02151]
- Wdr59 (109684014): LOW QUALITY PROTEIN: WD repeat-containing protein 59-like [K20409]
- Eif4b (109684064): eukaryotic translation initiation factor 4B isoform X1 [K03258]
- Mapk1 (109684381): mitogen-activated protein kinase 1 isoform X1 [K04371; EC 2.7.11.24]
- Wnt2 (109684416): protein Wnt-2 [K00182]
- Clip1 (109684616): CAP-Gly domain-containing linker protein 1 [K10421]
- Lrp6 (109684698): LOW QUALITY PROTEIN: low-density lipoprotein receptor-related protein 6 [K03068]
- Wnt3 (109684805): proto-oncogene Wnt-3 [K00312]
- Ddit4 (109685113): DNA damage-inducible transcript 4 protein [K08270]
- Rps6kb1 (109685124): ribosomal protein S6 kinase beta-1 isoform X1 [K04688; EC 2.7.11.1]
- Sos1 (109685242): son of sevenless homolog 1 [K03099]
- Rheb (109685266): GTP-binding protein Rheb [K07208]
- Gsk3b (109685333): glycogen synthase kinase-3 beta [K03083; EC 2.7.11.26]
- Tbc1d7 (109685519): TBC1 domain family member 7 isoform X1 [K20396]
- Wnt16 (109685536): protein Wnt-16 [K01558]
- Eif4e1b (109685780): eukaryotic translation initiation factor 4E type 1B [K03259]
- Akt3 (109686235): RAC-gamma serine/threonine-protein kinase [K04456; EC 2.7.11.1]
- Lpin2 (109686414): phosphatidate phosphatase LPIN2 isoform X1 [K15728; EC 3.1.3.4]
- Fzd2 (109686522): frizzled-2 [K02235]
- Sos2 (109686538): son of sevenless [K03099]
- Castor2 (109686962): GATS-like protein 2 [K23081]
- Kras (109687060): GTPase KRas [K07827]
- Prkaa2 (109687258): 5'-AMP-activated protein kinase catalytic subunit alpha-2 [K07198; EC 2.7.11.31]
- Prkca (109687351): protein kinase C alpha type isoform X1 [K02677; EC 2.7.11.13]
- Atp6v1h (109687455): V-type proton ATPase subunit H isoform X1 [K02144]
- Igf1r (109687530): insulin-like growth factor 1 receptor [K05087; EC 2.7.10.1]
- Rragc (109687732): ras-related GTP-binding protein C isoform X1 [K16186]
- Ulk2 (109687740): serine/threonine-protein kinase ULK2 isoform X1 [K08269; EC 2.7.11.1]
- Map2k2 (109687808): dual specificity mitogen-activated protein kinase kinase 2 isoform X1 [K04369; EC 2.7.12.2]
- Map2k1 (109687824): dual specificity mitogen-activated protein kinase kinase 1 isoform X1 [K04368; EC 2.7.12.2]
- Mios (109687849): WD repeat-containing protein mio [K20407]
- Rictor (109688332): rapamycin-insensitive companion of mTOR isoform X1 [K08267]
- Seh1l (109688479): nucleoporin SEH1 isoform X1 [K14299]
- Akt2 (109688536): RAC-beta serine/threonine-protein kinase isoform X1 [K04456; EC 2.7.11.1]
- Rps6kb2 (109688624): ribosomal protein S6 kinase beta-2 [K04688; EC 2.7.11.1]
- Prr5 (109688852): proline-rich protein 5 [K20411]
- Eif4ebp1 (109688934): eukaryotic translation initiation factor 4E-binding protein 1 [K07205]
- Sec13 (109688960): protein SEC13 homolog isoform X1 [K14004]
- Rps6ka3 (109689144): ribosomal protein S6 kinase alpha-3 [K04373; EC 2.7.11.1]
- Pten (109689440): phosphatidylinositol 3,4,5-trisphosphate 3-phosphatase and dual-specificity protein phosphatase PTEN [K01110; EC 3.1.3.16, 3.1.3.48, 3.1.3.67]
- 109689441: uncharacterized protein LOC109689441 [K01110; EC 3.1.3.16, 3.1.3.48, 3.1.3.67]
- Mtor (109689656): serine/threonine-protein kinase mTOR [K07203; EC 2.7.11.1]
- Pik3ca (109689664): phosphatidylinositol 4,5-bisphosphate 3-kinase catalytic subunit alpha isoform isoform X1 [K00922; EC 2.7.1.153]
- Ins (109689794): insulin [K04526]
- Rptor (109689889): regulatory-associated protein of mTOR isoform X1 [K07204]
- Lrp5 (109689899): LOW QUALITY PROTEIN: low-density lipoprotein receptor-related protein 5-like [K03068]
- Pdpk1 (109689940): 3-phosphoinositide-dependent protein kinase 1 isoform X1 [K06276; EC 2.7.11.1]
- Telo2 (109690139): telomere length regulation protein TEL2 homolog isoform X1 [K11137]
- Mlst8 (109690158): target of rapamycin complex subunit LST8 isoform X1 [K08266]
- Tsc2 (109690162): tuberin isoform X1 [K07207]
- 109690388: transforming protein RhoA-like isoform X1 [K04513]
- Atp6v1g2 (109690390): V-type proton ATPase subunit G 2 isoform X1 [K02152]
- Tnf (109690391): tumor necrosis factor isoform X1 [K03156]
- Deptor (109690419): DEP domain-containing mTOR-interacting protein [K20402]
- Fnip1 (109690620): folliculin-interacting protein 1 isoform X1 [K20400]
- Tsc1 (109691000): LOW QUALITY PROTEIN: hamartin [K07206]
- Stk11 (109691016): serine/threonine-protein kinase STK11 isoform X1 [K07298; EC 2.7.11.1]
- Cab39l (109691103): calcium-binding protein 39-like [K08272]
- 109691694: V-type H+-transporting ATPase subunit C [K02148]
- Slc38a9 (109691734): sodium-coupled neutral amino acid transporter 9 [K14995]
- Akt1 (109691810): RAC-alpha serine/threonine-protein kinase isoform X1 [K04456; EC 2.7.11.1]
- Tti1 (109692095): TELO2-interacting protein 1 homolog isoform X1 [K20403]
- Eif4e2 (109692285): eukaryotic translation initiation factor 4E type 2 isoform X1 [K03259]
- Fzd5 (109692648): frizzled-5 [K02375]
- Fnip2 (109692804): LOW QUALITY PROTEIN: folliculin-interacting protein 2 [K20401]
- Rragd (109692835): ras-related GTP-binding protein D [K16186]
- Lamtor1 (109693010): ragulator complex protein LAMTOR1 [K20397]
- Wnt10a (109693094): protein Wnt-10a [K01357]
- Prkcg (109693140): protein kinase C gamma type isoform X1 [K19663; EC 2.7.11.13]
- Nprl2 (109693233): nitrogen permease regulator 2-like protein [K20405]
- Eif4e (109693543): eukaryotic translation initiation factor 4E [K03259]
- Prr5l (109693565): proline-rich protein 5-like [K20411]
- Wnt6 (109693790): protein Wnt-6 [K00445]
- Slc3a2 (109693842): 4F2 cell-surface antigen heavy chain isoform X1 [K06519]
- Insr (109694006): LOW QUALITY PROTEIN: insulin receptor [K04527; EC 2.7.10.1]
- Dvl3 (109694105): segment polarity protein dishevelled homolog DVL-3 isoform X1 [K02353]
- Atp6v1c1 (109694262): V-type proton ATPase subunit C 1 [K02148]
- Fzd6 (109694264): frizzled-6 [K02376]
- Wdr24 (109694482): WD repeat-containing protein 24 isoform X1 [K20408]
- Lamtor4 (109694489): ragulator complex protein LAMTOR4 isoform X1 [K20399]
- Pik3r1 (109694666): phosphatidylinositol 3-kinase regulatory subunit alpha isoform X1 [K02649]
- Nprl3 (109694816): nitrogen permease regulator 3-like protein isoform X1 [K20406]
- Wnt10b (109694821): protein Wnt-10b [K01357]
- Wnt1 (109694825): proto-oncogene Wnt-1 [K03209]
- Wnt4 (109694918): protein Wnt-4 [K00408]
- Raf1 (109694940): RAF proto-oncogene serine/threonine-protein kinase isoform X1 [K04366; EC 2.7.11.1]
- Fzd4 (109695029): frizzled-4 [K02354]
- Prkaa1 (109695664): 5'-AMP-activated protein kinase catalytic subunit alpha-1 [K07198; EC 2.7.11.31]
- Fzd3 (109695813): frizzled-3 [K02329]
- Sesn2 (109695880): sestrin-2 [K20394]
- Fzd10 (109695912): frizzled-10 [K02842]
- Rraga (109695982): Ras-related GTP-binding protein A/B [K16185]
- Nras (109696062): GTPase NRas [K07828]
- Ikbkb (109696400): inhibitor of nuclear factor kappa-B kinase subunit beta isoform X1 [K07209; EC 2.7.11.10]
- Atp6v1b2 (109696641): V-type proton ATPase subunit B, brain isoform [K02147]
- Irs1 (109696750): LOW QUALITY PROTEIN: insulin receptor substrate 1 [K16172]
- Castor1 (109697280): GATS-like protein 3 [K23080]
- Atp6v1b1 (109697377): LOW QUALITY PROTEIN: V-type proton ATPase subunit B, kidney isoform [K02147]
- Lamtor3 (109697415): ragulator complex protein LAMTOR3 isoform X1 [K04370]
- Igf1 (109697466): insulin-like growth factor I [K05459]
- Ulk1 (109697545): serine/threonine-protein kinase ULK1 isoform X1 [K21357; EC 2.7.11.1]
- Lamtor2 (109697621): ragulator complex protein LAMTOR2 [K20398]
- Rhoa (109697844): transforming protein RhoA [K04513]
- Sgk1 (109697937): serine/threonine-protein kinase Sgk1 isoform X1 [K13302; EC 2.7.11.1]
- Atp6v1a (109698026): V-type proton ATPase catalytic subunit A [K02145; EC 7.1.2.2]
- Hras (109698042): GTPase HRas isoform X1 [K02833]
- Wnt8b (109698141): protein Wnt-8b [K00714]
- Rps6 (109698298): 40S ribosomal protein S6 [K02991]
- Wnt11 (109698403): protein Wnt-11 isoform X1 [K01384]
- Flcn (109698422): folliculin [K09594]
- Braf (109698982): LOW QUALITY PROTEIN: serine\/threonine-protein kinase B-raf-like [K04365; EC 2.7.11.1]
- Cab39 (109699454): calcium-binding protein 39 [K08272]
- Atp6v1d (109699488): V-type proton ATPase subunit D [K02149]
- Wnt7b (109699751): protein Wnt-7b isoform X1 [K00572]
- Slc38a9 (109699893): sodium-coupled neutral amino acid transporter 9 isoform X1 [K14995]
- Rnf152 (109700087): E3 ubiquitin-protein ligase RNF152 [K15705; EC 2.3.2.27]
- Atp6v1e2 (109700148): LOW QUALITY PROTEIN: V-type proton ATPase subunit E 2 [K02150]
- Wnt8a (109700179): protein Wnt-8a [K00714]
- Fzd8 (109700329): frizzled-8 [K02375]
- Grb10 (109700613): growth factor receptor-bound protein 10 isoform X1 [K20064]
- Wnt9a (109700763): protein Wnt-9a [K01064]
- Lpin1 (109701171): phosphatidate phosphatase LPIN1 isoform X1 [K15728; EC 3.1.3.4]
- Atp6v1g1 (109701311): V-type proton ATPase subunit G 1 [K02152]
- Slc7a5 (109701637): large neutral amino acids transporter small subunit 1-like [K13780]
- Lpin3 (109701678): phosphatidate phosphatase LPIN3 isoform X1 [K15728; EC 3.1.3.4]
- Wnt9b (109702078): protein Wnt-9b [K01064]
- Fzd9 (109702389): LOW QUALITY PROTEIN: frizzled-9 [K02842]
- Lamtor5 (109702563): ragulator complex protein LAMTOR5 [K16344]
- Skp2 (109702695): S-phase kinase-associated protein 2 [K03875]
- Strada (109703139): STE20-related kinase adapter protein alpha [K08271]

[Compounds on the reference map, across all species]
AMP; L-Arginine; L-Leucine; Phosphatidylinositol-3,4,5-trisphosphate

[Related pathways]
- Glycerolipid metabolism; MAPK signaling pathway; Autophagy - animal; PI3K-Akt signaling pathway; AMPK signaling pathway; Regulation of actin cytoskeleton; Insulin signaling pathway
